Organism: Paracoccus sulfuroxidans. Proteins placed by automatic annotation (unreviewed entries).

Sub-pathway: malonyl-CoA from acetyl-CoA
Step 1 of 1: biotin carboxylase (EC 6.3.4.14). Genes: IQ24_00214 (A0A562P1H1)
  N(6)-biotinyl-L-lysyl-[protein] + hydrogencarbonate + ATP = N(6)-carboxybiotinyl-L-lysyl-[protein] + ADP + phosphate + H(+) [RHEA:13501]
Step 1 of 1: acetyl-CoA carboxytransferase (EC 2.1.3.15). Genes: accA (IQ24_01889, A0A562NQQ7), accD (IQ24_01317, A0A562NUS8)
  N(6)-carboxybiotinyl-L-lysyl-[protein] + acetyl-CoA = N(6)-biotinyl-L-lysyl-[protein] + malonyl-CoA [RHEA:54728]

Pathway: malonyl-CoA biosynthesis (lipid metabolism) in Paracoccus sulfuroxidans.
